Thymidylate biosynthesis in Pasteurella multocida sub multocida Pm70

Genome GCF_000006825.1 (Gammaproteobacteria); 5 of 7 orthologous groups present.

- NrdD, Anaerobic ribonucleoside-triphosphate reductase (COG1328; EC 1.1.98.6): PM_RS04870 (WP_010906933.1, 713 aa)
  a ribonucleoside 5'-triphosphate + formate + H(+) = a 2'-deoxyribonucleoside 5'-triphosphate + CO2 + H2O
- Dcd, dCTP deaminase (COG0717; EC 3.5.4.13): PM_RS04935 (WP_005717106.1, 194 aa)
  dCTP + H2O + H(+) = dUTP + NH4(+)
- Dut, dUTP pyrophosphatase (dUTPase) (COG0756; EC 3.6.1.23): PM_RS06015 (WP_010907049.1, 151 aa)
  dUTP + H2O = dUMP + diphosphate + H(+)
- ThyA, Thymidylate synthase (COG0207; EC 2.1.1.45): PM_RS00395 (WP_010906470.1, 283 aa)
  dUMP + (6R)-5,10-methylene-5,6,7,8-tetrahydrofolate = 7,8-dihydrofolate + dTMP
- Tmk, Thymidylate kinase (COG0125; EC 2.7.4.9): PM_RS08680 (WP_005718577.1, 209 aa)
  dTMP + ATP = dTDP + ADP
Not found in this genome: Dut2 (COG4508), ThyX (COG1351)
